Isopentenyl diphosphate biosynthesis via DXP pathway in Alsobacter soli

Class: Isoprenoid biosynthesis. Proteins placed by automatic annotation (unreviewed entries).

Sub-pathway: isopentenyl diphosphate from 1-deoxy-D-xylulose 5-phosphate
Step 1 of 6: 1-deoxy-D-xylulose-5-phosphate reductoisomerase (EC 1.1.1.267). Genes: dxr (SLNSH_04035, A0A2T1HXN6)
  2-C-methyl-D-erythritol 4-phosphate + NADP(+) = 1-deoxy-D-xylulose 5-phosphate + NADPH + H(+) [RHEA:13717]
Step 3 of 6: 4-(cytidine 5'-diphospho)-2-C-methyl-D-erythritol kinase (EC 2.7.1.148). Genes: ispE (SLNSH_12995, A0A2T1HSP7)
  4-CDP-2-C-methyl-D-erythritol + ATP = 4-CDP-2-C-methyl-D-erythritol 2-phosphate + ADP + H(+) [RHEA:18437]
Step 4 of 6: 2-C-methyl-D-erythritol 2,4-cyclodiphosphate synthase (EC 4.6.1.12); 2-C-methyl-D-erythritol 4-phosphate cytidylyltransferase (EC 2.7.7.60). Genes: ispDF (SLNSH_03450, A0A2T1HXE0)
  4-CDP-2-C-methyl-D-erythritol 2-phosphate = 2-C-methyl-D-erythritol 2,4-cyclic diphosphate + CMP [RHEA:23864]
  2-C-methyl-D-erythritol 4-phosphate + CTP + H(+) = 4-CDP-2-C-methyl-D-erythritol + diphosphate [RHEA:13429]
Step 5 of 6: (E)-4-hydroxy-3-methylbut-2-enyl-diphosphate synthase (flavodoxin) (EC 1.17.7.3). Genes: ispG (SLNSH_05905, A0A2T1HW67)
  (2E)-4-hydroxy-3-methylbut-2-enyl diphosphate + oxidized [flavodoxin] + H2O + 2 H(+) = 2-C-methyl-D-erythritol 2,4-cyclic diphosphate + reduced [flavodoxin] [RHEA:43604]
Step 6 of 6: 4-hydroxy-3-methylbut-2-enyl diphosphate reductase (EC 1.17.7.4). Genes: ispH (SLNSH_12780, A0A2T1HSK6)
  isopentenyl diphosphate + 2 oxidized [2Fe-2S]-[ferredoxin] + H2O = (2E)-4-hydroxy-3-methylbut-2-enyl diphosphate + 2 reduced [2Fe-2S]-[ferredoxin] + 2 H(+) [RHEA:24488]
  dimethylallyl diphosphate + 2 oxidized [2Fe-2S]-[ferredoxin] + H2O = (2E)-4-hydroxy-3-methylbut-2-enyl diphosphate + 2 reduced [2Fe-2S]-[ferredoxin] + 2 H(+) [RHEA:24825]
